(R,R)-butane-2,3-diol biosynthesis in Proteus columbae

Class: Polyol metabolism. Proteins placed by automatic annotation (unreviewed entries).

Sub-pathway: (R,R)-butane-2,3-diol from pyruvate
Step 2 of 3: acetolactate decarboxylase (EC 4.1.1.5). Genes: budA (F1325_10235, A0A6I7D1E8)
  (2S)-2-acetolactate + H(+) = (R)-acetoin + CO2 [RHEA:21580]
